# Glycerophospholipid metabolism - Paraburkholderia terricola
KEGG pathway pts00564
Organism: Paraburkholderia terricola (Prokaryotes > Bacteria > Betaproteobacteria > Paraburkholderia)
Genes are placed on KEGG's reference pathway by orthology. The organism may not use every step.
Only part of this genome's gene assignments is listed here.
Class: Metabolism > Lipid metabolism

## Phosphatidylethanolamine (PE) biosynthesis, PA => PS => PE (module M00093, complete in this genome)
Step 1: Phosphatidate => CDP-diacylglycerol. CTP + Phosphatidate <=> Diphosphate + CDP-diacylglycerol (R01799, EC 2.7.7.41). Catalysed by phosphatidate cytidylyltransferase: CUJ90_10490.
Step 2: CDP-diacylglycerol => Phosphatidylserine. CDP-diacylglycerol + L-Serine <=> CMP + Phosphatidylserine (R01800, EC 2.7.8.8). Catalysed by CDP-diacylglycerol---serine O-phosphatidyltransferase: pssA (CUJ90_05160).
Step 3: Phosphatidylserine => Phosphatidylethanolamine. Phosphatidylserine <=> Phosphatidylethanolamine + CO2 (R02055, EC 4.1.1.65). Catalysed by phosphatidylserine decarboxylase: CUJ90_05155, CUJ90_26155.

## Further reactions
* Phosphatidylcholine => Phosphatidate. Phosphatidylcholine + H2O <=> Phosphatidate + Choline (R01310, EC 3.1.4.4). Catalysed by phospholipase D1/2: CUJ90_09170.
* 1,2-Diacyl-sn-glycerol => Phosphatidate. ATP + 1,2-Diacyl-sn-glycerol <=> ADP + Phosphatidate (R02240, EC 2.7.1.107). Catalysed by diacylglycerol kinase (ATP): CUJ90_05105.
* Phosphatidylcholine => Choline phosphate + 1,2-Diacyl-sn-glycerol. Phosphatidylcholine + H2O <=> 1,2-Diacyl-sn-glycerol + Choline phosphate (R01312, EC 3.1.4.3). Catalysed by phospholipase C: CUJ90_12250, CUJ90_23400, CUJ90_28505, CUJ90_32000.
* sn-Glycero-3-phosphocholine => sn-Glycerol 3-phosphate + Choline. sn-Glycero-3-phosphocholine + H2O <=> Choline + sn-Glycerol 3-phosphate (R01030, EC 3.1.4.46). Catalysed by glycerophosphoryl diester phosphodiesterase: CUJ90_01405.
* sn-Glycerol 3-phosphate <=> Glycerone phosphate. sn-Glycerol 3-phosphate + NAD+ <=> Glycerone phosphate + NADH + H+ (R00842, EC 1.1.1.94). Catalysed by glycerol-3-phosphate dehydrogenase (NAD(P)+): CUJ90_01530.
* 1-Acyl-sn-glycerol 3-phosphate => Phosphatidate. Phosphatidate + CoA <=> 1-Acyl-sn-glycerol 3-phosphate + Acyl-CoA (R02241, EC 2.3.1.51). Catalysed by 1-acyl-sn-glycerol-3-phosphate acyltransferase: CUJ90_02265, CUJ90_03205.
* sn-Glycerol 3-phosphate <=> Glycerone phosphate. sn-Glycerol 3-phosphate + NADP+ <=> Glycerone phosphate + NADPH + H+ (R00844, EC 1.1.1.94). Catalysed by glycerol-3-phosphate dehydrogenase (NAD(P)+): CUJ90_01530.
* sn-Glycerol 3-phosphate <=> Glycerone phosphate. sn-Glycerol 3-phosphate + FAD <=> Glycerone phosphate + FADH2 (R00848, EC 1.1.5.3). Catalysed by glycerol-3-phosphate dehydrogenase: CUJ90_15185.
* sn-Glycerol 3-phosphate => 1-Acyl-sn-glycerol 3-phosphate. Acyl phosphate + sn-Glycerol 3-phosphate <=> 1-Acyl-sn-glycerol 3-phosphate + Orthophosphate (R12241, EC 2.3.1.275). Catalysed by acyl phosphate:glycerol-3-phosphate acyltransferase: CUJ90_14625.
* Phosphatidylethanolamine => Phosphatidate. Phosphatidylethanolamine + H2O <=> Ethanolamine + Phosphatidate (R02051, EC 3.1.4.4). Catalysed by phospholipase D1/2: CUJ90_09170.
* Phosphatidylethanolamine => Ethanolamine phosphate + 1,2-Diacyl-sn-glycerol. Phosphatidylethanolamine + H2O <=> 1,2-Diacyl-sn-glycerol + Ethanolamine phosphate (R02052, EC 3.1.4.3). Catalysed by phospholipase C: CUJ90_12250, CUJ90_23400, CUJ90_28505, CUJ90_32000.
* Ethanolamine <=> Acetaldehyde. Ethanolamine <=> Acetaldehyde + Ammonia (R00749, EC 4.3.1.7). Catalysed by ethanolamine ammonia-lyase large subunit: CUJ90_00150; ethanolamine ammonia-lyase small subunit: CUJ90_00155.
* sn-Glycero-3-phosphoethanolamine => Ethanolamine + sn-Glycerol 3-phosphate. sn-Glycero-3-phosphoethanolamine + H2O <=> Ethanolamine + sn-Glycerol 3-phosphate (R01470, EC 3.1.4.46). Catalysed by glycerophosphoryl diester phosphodiesterase: CUJ90_01405.
* CDP-diacylglycerol => Phosphatidate. CDP-diacylglycerol + H2O <=> CMP + Phosphatidate (R01797, EC 3.6.1.26). Catalysed by CDP-diacylglycerol pyrophosphatase: CUJ90_29450.
* CDP-diacylglycerol => Phosphatidylglycerophosphate. CDP-diacylglycerol + sn-Glycerol 3-phosphate <=> CMP + Phosphatidylglycerophosphate (R01801, EC 2.7.8.5). Catalysed by CDP-diacylglycerol---glycerol-3-phosphate 3-phosphatidyltransferase: pgsA (CUJ90_13100).
* Phosphatidylglycerophosphate => Phosphatidylglycerol. Phosphatidylglycerophosphate + H2O <=> Phosphatidylglycerol + Orthophosphate (R02029, EC 3.1.3.27). Catalysed by phosphatidylglycerophosphatase A: CUJ90_15550.
* Phosphatidylglycerol => 1,2-Diacyl-sn-glycerol + 1,2-Diacyl-sn-glycerol. Phosphatidylglycerol + H2O <=> 1,2-Diacyl-sn-glycerol + sn-Glycerol 3-phosphate (R02027, EC 3.1.4.3). Catalysed by phospholipase C: CUJ90_12250, CUJ90_23400, CUJ90_28505, CUJ90_32000.

## Modules complete in this genome
* Phosphatidylethanolamine (PE) biosynthesis, PA => PS => PE (M00093)
